One subsystem of EMBL GEMs Dethiobacter alkaliphilus AHT 1, a genome-scale metabolic model of Dethiobacter alkaliphilus AHT 1: 9 reactions and 1 gene.
The model file names no subsystems; reactions are grouped by the subsystem or pathway that their identifiers have in BiGG, VMH, KEGG or MetaCyc, so a group may be only a fragment of its pathway.

1. 3-methylbutanoic acid transport via diffusion (extracellular to periplasm)
   3-Methylbutanoic acid [extracellular space] ⇌ 3-Methylbutanoic acid [periplasm]
   Genes: WP_040379121.1

2. 3OXOADPt LPAREN ex RPAREN
   3-Oxoadipate [extracellular space] ⇌ 3-Oxoadipate [periplasm]

3. Arsenate transporter (extracellular to periplasm)
   Arsenate [extracellular space] ⇌ Arsenate [periplasm]
   Genes: WP_040379121.1

4. Cromate transport via diffusion (extracellular to periplasm)
   Chromate [extracellular space] ⇌ Chromate [periplasm]
   Genes: WP_040379121.1

5. Guanine transport via diffusion (extracellular to periplasm)
   Guanine [extracellular space] ⇌ Guanine [periplasm]
   Genes: WP_040379121.1

6. 4-hydroxyphenylacetate transport via diffusion (extracellular to periplasm)
   4-Hydroxyphenylacetate [extracellular space] ⇌ 4-Hydroxyphenylacetate [periplasm]

7. Oxalate:Formate antiporter (extracellular to periplasm)
   Oxalate [extracellular space] ⇌ Oxalate [periplasm]
   Genes: WP_040379121.1

8. Protoheme transport irreversible out via diffusion (periplasm to extracellular)
   Protoheme [periplasm] → Protoheme [extracellular space]

9. Toluene  outer membrane porin transport
   Toluene [extracellular space] ⇌ Toluene [periplasm]
   Genes: WP_040379121.1

Subsystem: Transport, Outer Membrane